L-asparagine biosynthesis II

Organism: Mimulus guttatus
Source: MguttatusCyc enzyme list, placed on PMN pathways by enzyme name (computationally predicted pathway/genome database)

Identifier: ASPARAGINESYN-PWY
Synonyms: L-asparagine - L-aspartate pathway
Pathway class: L-asparagine Biosynthesis
Part of: superpathway of L-asparagine biosynthesis
Evidence in the reference record: experimental

Reaction steps:
1. ATP + L-aspartate + ammonium => diphosphate + AMP + L-asparagine + H+ (EC 6.3.1.1; ASNSYNA-RXN)
   enzyme: asparagine synthetase, encoded by Migut.L01183, Migut.L00121, Migut.N00774

Genes (3): Migut.L01183, Migut.L00121, Migut.N00774
